Organism: Daucus carota
Source: MapMan bin assignment (PLAZA 5.0)

Genes assigned to this bin (2):
- DCAR_015656
- DCAR_007243

MapMan bin: Cell wall organisation > sporopollenin > biosynthesis > tetraketide alpha-pyrone reductase (TKPR)
Identifier: 21.8.1.6
Parent bin: Cell wall organisation > sporopollenin > biosynthesis
